A KEGG organism pathway
Organism: Arcobacter ellisii (Prokaryotes > Bacteria > Campylobacterota > Arcobacter)
Genes are placed on KEGG's reference pathway by orthology. The organism may not use every step.

Reaction sequence 1:
1) L-Aspartate => Iminoaspartate. L-Aspartate + Oxygen <=> Iminoaspartate + Hydrogen peroxide (R00481, EC 1.4.3.16). Catalysed by L-aspartate oxidase: nadB (AELL_1059).
2) Iminoaspartate => Quinolinate. Quinolinate + 2 H2O + Orthophosphate <=> Iminoaspartate + Glycerone phosphate (R04292, EC 2.5.1.72). Catalysed by quinolinate synthase: nadA (AELL_2557).
3) Quinolinate => Nicotinate D-ribonucleotide. Nicotinate D-ribonucleotide + Diphosphate + CO2 <=> Quinolinate + 5-Phospho-alpha-D-ribose 1-diphosphate (R03348, EC 2.4.2.19). Catalysed by nicotinate-nucleotide pyrophosphorylase (carboxylating): nadC (AELL_2556).
4) Nicotinate D-ribonucleotide <=> Deamino-NAD+. ATP + Nicotinate D-ribonucleotide <=> Diphosphate + Deamino-NAD+ (R03005, EC 2.7.7.18). Catalysed by nicotinate-nucleotide adenylyltransferase: nadD (AELL_2600).
5) Deamino-NAD+ => NAD+. ATP + Deamino-NAD+ + Ammonia <=> AMP + Diphosphate + NAD+ (R00189, EC 6.3.1.5). Catalysed by NAD+ synthase: nadE (AELL_1540).

Further reactions:
- Nicotinate D-ribonucleotide => Nicotinate D-ribonucleoside. Nicotinate D-ribonucleotide + H2O <=> Nicotinate D-ribonucleoside + Orthophosphate (R03346, EC 3.1.3.5). Catalysed by 5'-nucleotidase: AELL_2002; 5'/3'-nucleotidase: umpG (AELL_2758).
- Nicotinamide D-ribonucleotide <=> NAD+. ATP + Nicotinamide D-ribonucleotide <=> Diphosphate + NAD+ (R00137, EC 2.7.7.18). Catalysed by nicotinate-nucleotide adenylyltransferase: nadD.
- NAD+ => NADP+. ATP + NAD+ <=> ADP + NADP+ (R00104, EC 2.7.1.23). Catalysed by NAD+ kinase: ppnK (AELL_2400).
- Nicotinamide D-ribonucleotide => Nicotinate D-ribonucleotide. Nicotinamide D-ribonucleotide + H2O <=> Nicotinate D-ribonucleotide + Ammonia (R02322, EC 3.5.1.42). Catalysed by nicotinamide-nucleotide amidase: pncC (AELL_0669).
- Nicotinamide D-ribonucleotide => Nicotinamide-beta-riboside. Nicotinamide D-ribonucleotide + H2O <=> Nicotinamide-beta-riboside + Orthophosphate (R02323, EC 3.1.3.5). Catalysed by 5'-nucleotidase: AELL_2002; 5'/3'-nucleotidase: umpG.

The pathway described above: Nicotinate and nicotinamide metabolism - Arcobacter ellisii
KEGG pathway aell00760
Class: Metabolism > Metabolism of cofactors and vitamins

Modules complete in this genome:
- NAD biosynthesis, aspartate => quinolinate => NAD (M00115)
